Organism: Monodelphis domestica
Source: TargetScanHuman 8.0
Method: default predictions from seed matches in 3' UTRs; a lower score predicts stronger repression; sites lie in this species' sequence aligned to the human 3' UTR, and genes are matched by the human symbol

Cumulative weighted context++ score -0.4 or lower (130):
- ABCB7 (ATP binding cassette subfamily B member 7)
- ABHD13 (abhydrolase domain containing 13)
- AC012215.1
- ACVR1 (activin A receptor type 1)
- ADAMTS1 (ADAM metallopeptidase with thrombospondin type 1 motif 1)
- ADGRF5 (adhesion G protein-coupled receptor F5)
- AKAP1 (A-kinase anchoring protein 1)
- ARFIP1 (ARF interacting protein 1)
- ARHGEF12 (Rho guanine nucleotide exchange factor 12)
- ARPP19 (cAMP regulated phosphoprotein 19)
- ARRDC3 (arrestin domain containing 3)
- ASPH (aspartate beta-hydroxylase)
- ATP11A (ATPase phospholipid transporting 11A)
- ATP6AP2 (ATPase H+ transporting accessory protein 2)
- ATXN7L1 (ataxin 7 like 1)
- B4GALT5 (beta-1,4-galactosyltransferase 5)
- BHLHE41 (basic helix-loop-helix family member e41)
- BICC1 (BicC family RNA binding protein 1)
- BTBD3 (BTB domain containing 3)
- C5orf24
- C5orf30
- CAMSAP1 (calmodulin regulated spectrin associated protein 1)
- CAND1 (cullin associated and neddylation dissociated 1)
- CANX (calnexin)
- CCT6A (chaperonin containing TCP1 subunit 6A)
- CDC14A (cell division cycle 14A)
- CDH7 (cadherin 7)
- CDK5R1 (cyclin dependent kinase 5 regulatory subunit 1)
- CERS6 (ceramide synthase 6)
- CHCHD4 (coiled-coil-helix-coiled-coil-helix domain containing 4)
- CPEB4 (cytoplasmic polyadenylation element binding protein 4)
- CTTNBP2NL (CTTNBP2 N-terminal like)
- CYTH3 (cytohesin 3)
- DDX6 (DEAD-box helicase 6)
- DLL1 (delta like canonical Notch ligand 1)
- DNMT1 (DNA (cytosine-5-)-methyltransferase 1)
- DYNLL2 (dynein light chain LC8-type 2)
- DYRK1B (dual specificity tyrosine phosphorylation regulated kinase 1B)
- E2F7 (E2F transcription factor 7)
- EIF4E3 (eukaryotic translation initiation factor 4E family member 3)
- ELAVL4 (ELAV like RNA binding protein 4)
- EMX2 (empty spiracles homeobox 2)
- EOGT (EGF domain specific O-linked N-acetylglucosamine transferase)
- ERRFI1 (ERBB receptor feedback inhibitor 1)
- FBN1 (fibrillin 1)
- FBXO28 (F-box protein 28)
- FEZ2 (fasciculation and elongation protein zeta 2)
- FMR1 (fragile X messenger ribonucleoprotein 1)
- FUT9 (fucosyltransferase 9)
- GAP43 (growth associated protein 43)
- GJD2 (gap junction protein delta 2)
- GMFB (glia maturation factor beta)
- GRID2 (glutamate ionotropic receptor delta type subunit 2)
- GTF2H1 (general transcription factor IIH subunit 1)
- HOMER1 (homer scaffold protein 1)
- INHBB (inhibin subunit beta B)
- ISM1 (isthmin 1)
- KLF5 (KLF transcription factor 5)
- KLF6 (KLF transcription factor 6)
- LAMA4 (laminin subunit alpha 4)
- LOC100019816 (integrin alpha-9)
- LOC100619412 (contactin-4)
- LYSMD2 (LysM domain containing 2)
- MACROH2A1 (macroH2A.1 histone)
- MAF (MAF bZIP transcription factor)
- MAFB (MAF bZIP transcription factor B)
- MAFG (MAF bZIP transcription factor G)
- MAP3K4 (mitogen-activated protein kinase kinase kinase 4)
- MAP3K9 (mitogen-activated protein kinase kinase kinase 9)
- MDFIC (MyoD family inhibitor domain containing)
- MEOX2 (mesenchyme homeobox 2)
- MMD (monocyte to macrophage differentiation associated)
- MNT (MAX network transcriptional repressor)
- MRAS (muscle RAS oncogene homolog)
- MTF1 (metal regulatory transcription factor 1)
- MTMR10 (myotubularin related protein 10)
- MTMR14 (myotubularin related protein 14)
- MXD1 (MAX dimerization protein 1)
- NEURL4 (neuralized E3 ubiquitin protein ligase 4)
- NOG (noggin)
- NPAT (nuclear protein, coactivator of histone transcription)
- NPEPL1 (aminopeptidase like 1)
- NPTN (neuroplastin)
- NPTX1 (neuronal pentraxin 1)
- NRARP (NOTCH regulated ankyrin repeat protein)
- NRAS (NRAS proto-oncogene, GTPase)
- OBI1 (ORC ubiquitin ligase 1)
- OTUD4 (OTU deubiquitinase 4)
- OTX2 (orthodenticle homeobox 2)
- PDIA3 (protein disulfide isomerase family A member 3)
- POU3F2 (POU class 3 homeobox 2)
- PRRG1 (proline rich and Gla domain 1)
- PRUNE
- QKI (QKI, KH domain containing RNA binding)
- RAB34 (RAB34, member RAS oncogene family)
- RAB39B (RAB39B, member RAS oncogene family)
- RBM24 (RNA binding motif protein 24)
- RICTOR (RPTOR independent companion of MTOR complex 2)
- ROCK1 (Rho associated coiled-coil containing protein kinase 1)
- RORB (RAR related orphan receptor B)
- S100A7A
- S1PR1 (sphingosine-1-phosphate receptor 1)
- SIK1 (salt inducible kinase 1)
- SKP1 (S-phase kinase associated protein 1)
- SLC6A15 (solute carrier family 6 member 15)
- SMS (spermine synthase)
- SOS1 (SOS Ras/Rac guanine nucleotide exchange factor 1)
- SOS2 (SOS Ras/Rho guanine nucleotide exchange factor 2)
- SPIRE1 (spire type actin nucleation factor 1)
- ST18 (ST18 C2H2C-type zinc finger transcription factor)
- STAM (signal transducing adaptor molecule)
- STXBP1 (syntaxin binding protein 1)
- SYNJ1 (synaptojanin 1)
- SZRD1 (SUZ RNA binding domain containing 1)
- TFRC (transferrin receptor)
- TGFA (transforming growth factor alpha)
- TMSB4X (thymosin beta 4 X-linked)
- TMSB4Y
- TNRC6A (trinucleotide repeat containing adaptor 6A)
- TNRC6C (trinucleotide repeat containing adaptor 6C)
- UBA6 (ubiquitin like modifier activating enzyme 6)
- UBAP2L (ubiquitin associated protein 2 like)
- UNC79 (unc-79 subunit of NALCN channel complex)
- USP38 (ubiquitin specific peptidase 38)
- USP48 (ubiquitin specific peptidase 48)
- USP6
- WDR20 (WD repeat domain 20)
- YPEL3 (yippee like 3)
- YTHDC2 (YTH N6-methyladenosine RNA binding protein C2)
- ZC3H12C (zinc finger CCCH-type containing 12C)

Score from -0.4 to -0.2 (232):
ABCA1, ABCD3, ADAM10, ADAM17, ADAMTS15, ADGRB3, AGFG1, AGPAT5, ALCAM, ALDH4A1, AMMECR1, AP1G1, AP4E1, ARHGAP21, ARHGEF37, ARL6IP1, ARL8B, ATP7A, ATP8A1, ATXN1, BAZ2B, BBX, BCL2L11, BCL2L13, BCL2L2,
BCL7B, BMP3, BRPF1, BRWD3, BTAF1, C18orf25, C7orf60, CAMSAP2, CCDC144A, CCDC85A, CCNK, CDH20, CDK19, CDK6, CDK8, CDKN1B, CEBPG, CHMP4B, CLCN6, CLOCK, CLUH, CNOT6, CNOT7, COL2A1, COL4A1,
CSF1, CTSA, CUL4A, CUL5, DCP2, DDAH1, DDX17, DENND4C, DLL4, DMXL1, DNAJB12, DPP9, DRGX, DSTYK, DYRK1A, E2F3, EDNRA, EFNB2, EGR2, ELAPOR2, ELAVL2, EML6, EPB41L1, ERLIN1, ESRRG,
EYA3, FAM21B, FAM21D, FAM73B, FAM81A, FBXL19, FEM1C, FIGN, FNBP1L, FOXF1, FOXK2, FST, GAS1, GPATCH8, GPCPD1, HIPK2, HIVEP1, HLF, HMGA2, IPO5, ITGAV, ITGB8, JMY, JPH3, KAT7,
KATNA1, KCNJ6, KLF4, KLHL17, KMT2A, KPNA4, LCOR, LDLR, LGALSL, LIN28A, LIN28B, LMAN1, LMBR1L, LOC107652062, LPPR5, LRCH1, LRFN1, LRP2, LRP4, LTBP1, LYSMD3, MAF1, MAP1B, MAX, MBOAT2,
MDGA2, MED12L, MLLT10, MLLT6, MPPED2, MSI2, MTMR12, MTMR9, MYBL1, NAA15, NAP1L1, NEUROD1, NHS, NIPA1, NIPA2, NOVA1, NSD2, NUP43, PACS2, PAN3, PAQR5, PHACTR2, PHIP, PNPLA6, PPARD,
PPARGC1A, PPARGC1B, PPFIA2, PPP1CB, PPP1R10, PPP1R12A, PRICKLE2, PSEN1, PTEN, PTGES3, PTPN14, RAB14, RALBP1, RALGPS1, RASSF8, RELCH, RFX7, RNF38, ROBO1, ROBO2, RP11-1055B8.7, RSBN1L, RUBCN, RUNX1T1, RYBP,
SECISBP2L, SFMBT1, SGMS1, SH2B3, SKIDA1, SLC25A44, SNAP91, SNX27, SOCS3, SOGA2, SOX11, SOX5, SRPK2, SSR1, STARD13, STK38L, STOX2, STRADB, STT3A, STX3, STXBP5, STYX, SYT1, SYT2, TAF1D,
TAF4, TANC1, TCF4, TGFBRAP1, TIGD5, TIMCC, TMEM121B, TMEM9B, TNFRSF1B, TSPAN18, TXLNG, UBE2W, UBXN1, UGT8, UHMK1, VCPIP1, VTI1A, WASHC2C, WASL, WDR47, XPO4, YES1, ZBTB18, ZBTB7A, ZDHHC17,
ZDHHC7, ZFPM2, ZNF217, ZNF618, ZNF804A, ZNF821, ZNRF1

Score weaker than -0.2, or not scored (151):
PPP1R9B, DGCR8, TENT5A, SBNO1, FCHO2, SH3PXD2A, FXR1, PATL1, CALR, FAM168B, NLK, LOC100024070, LIMD2, TRPS1, MITF, PDE7A, CHD7, OSBPL11, RAB10, KIAA1217, CHST1, TXNIP, UNC5D, DICER1, GATC,
HIVEP3, NCOA1, SLC24A4, PREX1, UGCG, SESTD1, GATAD2B, ZBTB16, SIX4, ACVR2B, KIT, FRYL, SERPINE1, CHD1, ETNK1, WNT1, C20orf112, HS2ST1, PTPRD, ATP2A2, SNX17, SULF1, NSD1, LGALS8, CCNY,
MTA2, ADCY2, PXDN, NGLY1, ZBTB20, CAMK2A, RPS6KA6, CCDC71, RCC2, FBXO11, AL021546.6, SC5D, PHF3, KPNA1, TBL1XR1, FUBP1, UBE4B, PICALM, POU4F2, DUSP1, RBFOX2, ARMC5, ITPK1, CHD9, HIPK3,
CADM1, LEPROTL1, CKAP4, ESCO1, CPD, TBC1D14, NFAT5, CDK13, NFE2L1, PEAK1, NCAM1, MECP2, CBLB, ETV1, LNPEP, ZNF469, PNRC1, TNPO1, RANBP6, SMAD2, SOBP, AGO3, ZFYVE26, ZCCHC2, WAPL,
TOMM70, UBE2K, USP32, ARF4, WIPI2, GRIN2B, CNR1, PIK3C2A, TGFB2, TTBK2, HIF1AN, ZFHX3, TET2, IGF1, CLCN3, TEAD1, FANCA, KIAA0232, MIER1, COL6A3, COG5, EEA1, GDF6, BACH2, RC3H1,
NFIX, NOVA2, NAA10, HSPA4L, ACHE, EGR3, ZC3H12B, YWHAB, UBN2, UBE2D3, ING2, PTGR3, RMND5A, CASZ1, MRPS25, SYNCRIP, GRIN2A, MYO9A, USP6NL, PHF20, PCDH17, C16orf52, NRP1, PI4K2A, MGAT4A,
INO80

microRNA family: miR-148-3p/152-3p (seed CAGUGCA)
Members: mdo-miR-148-3p UCAGUGCACUACAGAACUUUGU; mdo-miR-152-3p UCAGUGCAUGACAGAACUUGGG
